Cobalamin transport and metabolism - Mesocricetus auratus (golden hamster)
KEGG pathway maua04980
Organism: Mesocricetus auratus (golden hamster) (Eukaryotes > Animals > Mammals > Rodents)
The steps and any description are KEGG's general ones. This genome's genes are matched to them by orthology.
Class: Organismal Systems > Digestive system

Interactions and regulation (reference wiring, genes placed by orthology):
  Key: -> activation, -| inhibition, => induced expression, =| repressed expression, --- binding, -+- dissociation, ..> indirect effect, -/- lost interaction, ... state change.
  Znf143/Znf76 --- Hcfc1
  Znf143/Znf76 is linked to Thap11 (relation type not given)
  Hcfc1 => Mmachc
  Mmab -> Cob(II)alamin (binding/association)
  Cobamide coenzyme -> Mmut
  Cobamide coenzyme --- Mmaa
  Mmaa --- Mmut
  Cblif --- Cyanocobalamin/Methylcobalamin/Cobamide coenzyme
  Tcn2 --- Cyanocobalamin/Methylcobalamin/Cobamide coenzyme
  Tcn2 --- Cd320
  Cd320 --- Tcn2
  Tcn2 -+- Cyanocobalamin/Methylcobalamin/Cobamide coenzyme
  Hydroxocobalamin/Cyanocobalamin/Methylcobalamin -> Mmachc (binding/association)
  Cob(II)alamin --- Mmadhc
  Cob(II)alamin -> Mmadhc (binding/association)
  Mmadhc ... Cob(II)alamin
  [Methionine synthase]-cob(II)alamin -> Mtrr (binding/association)

Genes:
  Mtr (101828012): methionine synthase isoform X2 [K00548; EC 2.1.1.13]
  Mtrr (101837109): methionine synthase reductase [K00597; EC 1.16.1.8]
  Mmab (101825244): corrinoid adenosyltransferase isoform X2 [K00798; EC 2.5.1.17]
  Mmut (101831488): methylmalonyl-CoA mutase, mitochondrial [K01847; EC 5.4.99.2]
  Abcd4 (101835648): lysosomal cobalamin transporter ABCD4 isoform X1 [K05678; EC 7.6.2.8]
  Cd320 (101839938): CD320 antigen isoform X1 [K06734]
  Mmaa (101830084): GTPase [K07588; EC 3.6.5.-]
  Prdx1 (101837954): peroxiredoxin-1 [K13279; EC 1.11.1.24]
  121142825: peroxiredoxin-1-like [K13279; EC 1.11.1.24]
  Cblif (101835029): gastric intrinsic factor [K14615]
  Lmbrd1 (101830749): lysosomal cobalamin transport escort protein LMBD1 [K14617]
  Mmachc (101837687): cyanocobalamin reductase / alkylcobalamin dealkylase [K14618; EC 1.16.1.6, 2.5.1.151]
  Tcn2 (101833235): transcobalamin-2 [K14619]
  Hcfc1 (101830931): host cell factor 1 [K14966]
  Znf143 (101840379): zinc finger protein 143 isoform X1 [K20828]
  Znf76 (101843641): zinc finger protein 76 isoform X1 [K20828]
  Thap11 (101832035): THAP domain-containing protein 11 [K23211]
  Mmadhc (101843303): cobalamin trafficking protein CblD [K26006]
